Cell cycle organisation > cell cycle control > cyclin-dependent regulation > cyclin activities > cyclin (CYCJ)
Schrenkiella parvula, MapMan bin assignment (PLAZA 5.0)

Identifier: 13.1.1.1.6
Parent bin: Cell cycle organisation > cell cycle control > cyclin-dependent regulation > cyclin activities

Genes assigned to this bin (1):
- Sp2g13330
